# Other glycan degradation - Frondihabitans sucicola
KEGG pathway fsb00511
Organism: Frondihabitans sucicola (Prokaryotes > Bacteria > Actinomycetota > Frondihabitans)
Genes are placed on KEGG's reference pathway by orthology. The organism may not use every step.
Class: Metabolism > Glycan biosynthesis and metabolism

Genes:
* GCM10025867_16110: hypothetical protein [K01186; EC 3.2.1.18]
* lacZ (GCM10025867_44520): beta-galactosidase [K01190; EC 3.2.1.23]
* GCM10025867_14200: beta-N-acetylhexosaminidase [K12373; EC 3.2.1.52]
* GCM10025867_14080: putative glycosyl hydrolase [K01191; EC 3.2.1.24]
* GCM10025867_09720: beta-mannosidase [K01192; EC 3.2.1.25]
* GCM10025867_16940: beta-mannosidase [K01192; EC 3.2.1.25]
* GCM10025867_00650: alpha-L-fucosidase [K01206; EC 3.2.1.51]
